Reactions with no subsystem in Aspergillus oryzae (part 1 of 2)
Subsystem of panAsp_v1 (panAsp-GEM), a genome-scale metabolic model of Aspergillus oryzae. It holds 304 reactions and 119 genes.

1. pyruvate:pyruvate acetaldehydetransferase (decarboxylating);, EC 2.2.1.6
   CO2 + 2-acetolactate <-> 2 pyruvate  (cytoplasm)
   Genes: cluster_6221
   Note: Added from OtherAsp via addRxnsAndMets()

2. 4-hydroxy-2-oxo-heptandioate succinate-semialdehyde-lyase (pyruvate-forming), EC 4.1.2.52
   4-Hydroxy-2-oxo-heptanedioate <-> pyruvate + succinate semialdehyde  (cytoplasm)
   Genes: cluster_6845
   Note: Added from OtherAsp via addRxnsAndMets()

3. 2-Acetolactate pyruvate-lyase (carboxylating), EC 2.2.1.6
   thiamin diphosphate + 2-acetolactate <-> pyruvate + 2-(alpha-Hydroxyethyl)thiamine diphosphate  (cytoplasm)
   Genes: cluster_6221
   Note: Added from OtherAsp via addRxnsAndMets()

4. (S)-2-Acetolactate pyruvate-lyase (carboxylating), EC 2.2.1.6
   thiamin diphosphate + (S)-2-Acetolactate <-> pyruvate + 2-(alpha-Hydroxyethyl)thiamine diphosphate  (cytoplasm)
   Genes: cluster_6221
   Note: Added from OtherAsp via addRxnsAndMets()

5. 2-aminoacrylate aminohydrolase
   H2O + Dehydroalanine <-> NH3 + pyruvate  (cytoplasm)
   Note: Added from OtherAsp via addRxnsAndMets()

6. Isochorismate pyruvate-hydrolase, EC 3.3.2.1
   H2O + isochorismate <-> pyruvate + 2,3-dihydroxy-2,3-dihydrobenzoate  (cytoplasm)
   Genes: cluster_6555
   Note: Added from fumigatus via addRxnsAndMets()

7. (S)-2-Aceto-2-hydroxybutanoate pyruvate-lyase (carboxylating), EC 2.2.1.6
   2-oxobutanoate + 2-(alpha-Hydroxyethyl)thiamine diphosphate <-> thiamin diphosphate + (S)-2-Aceto-2-hydroxybutanoate  (cytoplasm)
   Genes: cluster_6221
   Note: Added from OtherAsp via addRxnsAndMets()

8. cellobiose glucohydrolase, EC 3.2.1.21
   cellobiose + H2O <-> 2 beta-D-glucose  (cytoplasm)
   Genes: cluster_1047
   Note: Added from OtherAsp via addRxnsAndMets()

9. dTDPglucose 4-epimerase, EC 5.1.3.2
   dTDP-glucose <-> dTDP-galactose  (cytoplasm)
   Genes: cluster_10507
   Note: Added from OtherAsp via addRxnsAndMets()

10. (5-Glutamyl)-peptide:amino-acid 5-glutamyltransferase, EC 2.3.2.2
   Amino acid + Leukotriene C4 <-> 5-L-Glutamyl amino acid + Leukotriene D4  (cytoplasm)
   Genes: cluster_2019
   Note: Added from OtherAsp via addRxnsAndMets()

11. Monocarboxylic acid amide amidohydrolase, EC 3.5.1.4
   H2O + Monocarboxylic acid amide <-> monocarboxylic acid anion + NH3  (cytoplasm)
   Genes: cluster_16113
   Note: Added from OtherAsp via addRxnsAndMets()

12. Triacylglycerol lipase, EC 3.1.1.3
   H2O + triglycerides <-> monocarboxylic acid anion + diglycerides  (cytoplasm)
   Genes: cluster_5259
   Note: Added from fumigatus via addRxnsAndMets()

13. Diacylglycerol acylhydrolase, EC 3.1.1.3, 3.1.1.79
   diglycerides + H2O -> monocarboxylic acid anion + 1-monoglycerides  (cytoplasm)
   Genes: cluster_5259
   Note: Added from fumigatus via addRxnsAndMets()

14. Triacylglycerol lipase, EC 3.1.1.3
   3 diglycerides + acyl-carrier protein -> 2 H2O + 3 1-monoglycerides + acyl-[acp] + 2 B00002  (cytoplasm)
   Genes: cluster_5259
   Note: Added from fumigatus via addRxnsAndMets()

15. AFUA_1G06620 and AFUA_2G05760 and AFUA_4G05850 and AFUA_3G04150 and (AFUA_5G01040 or AFUA_2G17560 or AFUA_1G14380 or AFUA_3G10540 or AFUA_7G04980), EC 1.6.5.3, 1.1.1.100
   2 malonyl-[acp] + 2 NADPH + 5 acyl-[acp] -> hexadecenoyl-[acp] + 5 CO2 + 2 NADP(+) + 6 acyl-carrier protein + 5 B00002  (cytoplasm)
   Genes: cluster_4228
   Note: Added from fumigatus via addRxnsAndMets()

16. NADPH:acceptor oxidoreductase, EC 1.6.99.1
   H(+) (energy metabolism) + NADPH + Acceptor <-> NADP(+) + Reduced acceptor  (cytoplasm)
   Genes: cluster_11638 or cluster_9619
   Note: Added from OtherAsp via addRxnsAndMets()

17. Propane-1,2-diol:NADP+ 1-oxidoreductase, EC 1.1.1.21
   NADP(+) + Propane-1,2-diol <-> H(+) (energy metabolism) + NADPH + Lactaldehyde  (cytoplasm)
   Genes: cluster_7047
   Note: Added from OtherAsp via addRxnsAndMets()

18. ferrocytochrome-c:oxygen oxidoreductase, EC 1.7.2.1, 7.1.1.9
   4 H(+) (energy metabolism) + oxygen + 4 ferrocytochrome c <-> 2 H2O + 4 ferricytochrome c  (cytoplasm)
   Genes: cluster_6398
   Note: Added from OtherAsp via addRxnsAndMets()

19. OtherAsp_R10914, EC 1.7.3.6
   H(+) (energy metabolism) + oxygen + 2 ferrocytochrome c + Nitroxyl <-> H2O + nitrite + 2 ferricytochrome c  (cytoplasm)
   Note: Added from OtherAsp via addRxnsAndMets()

20. Lactaldehyde:NAD+ 1-oxidoreductase, EC 1.1.1.21
   NAD(+) + Lactaldehyde <-> H(+) (energy metabolism) + methylglyoxal + NADH  (cytoplasm)
   Genes: cluster_7047
   Note: Added from OtherAsp via addRxnsAndMets()

21. OtherAsp_R06622, EC 1.14.13.22
   H(+) (energy metabolism) + NADPH + oxygen + 2-Hydroxycyclohexan-1-one <-> H2O + NADP(+) + 1-Oxa-2-oxo-3-hydroxycycloheptane  (cytoplasm)
   Genes: cluster_5390 or cluster_5609 or cluster_7296 or cluster_7735 or cluster_9336
   Note: Added from OtherAsp via addRxnsAndMets()

22. Mannitol 2-dehydrogenase (NADP+), EC 1.1.1.138
   D-mannitol + NADP(+) <-> D-fructose + NADPH  (cytoplasm)
   Genes: cluster_14205
   Note: Added from niger via addRxnsAndMets()

23. 1-acylglycerone phosphate reductase, EC 1.1.1.101
   NADP(+) + 1-Alkyl-sn-glycero-3-phosphate <-> NADPH + O-Alkylglycerone phosphate  (cytoplasm)
   Genes: cluster_13532
   Note: Added from fumigatus via addRxnsAndMets()

24. 3-hydroxyglutaryl-[acp]-methyl-ester:NADP+ oxidoreductase, EC 1.1.1.100
   NADPH + 3-Ketoglutaryl-[acp] methyl ester <-> NADP(+) + 3-Hydroxyglutaryl-[acp] methyl ester  (cytoplasm)
   Genes: cluster_4228
   Note: Added from fumigatus via addRxnsAndMets()

25. 3-hydroxypimeloyl-[acp]-methyl-ester:NADP+ oxidoreductase, EC 1.1.1.100
   NADPH + 3-Ketopimeloyl-[acp] methyl ester <-> NADP(+) + 3-Hydroxypimeloyl-[acp] methyl ester  (cytoplasm)
   Genes: cluster_4228
   Note: Added from fumigatus via addRxnsAndMets()

26. 3-oxoacyl-[acyl-carrier-protein] reductase, EC 1.1.1.100, 2.3.1.-
   3-oxostearoyl-[acp] + NADPH <-> 3-hydroxystearoyl-[acp] + NADP(+)  (cytoplasm)
   Genes: cluster_4228
   Note: Added from fumigatus via addRxnsAndMets()

27. (3R)-3-Hydroxydodecanoyl-[acyl-carrier-protein]:NADP+ oxidoreductase, EC 1.1.1.100, 2.3.1.85, 2.3.1.86, 2.3.1.-
   3-oxolauroyl-[acp] + NADPH <-> 3-hydroxylauroyl-[acp] + NADP(+)  (cytoplasm)
   Genes: cluster_4228
   Note: Added from fumigatus via addRxnsAndMets()

28. (3R)-3-Hydroxytetradecanoyl-[acyl-carrier-protein]:NADP+ oxidoreductase, EC 1.1.1.100, 2.3.1.85, 2.3.1.86, 2.3.1.-
   3-oxomyristoyl-[acp] + NADPH <-> 3-hydroxymyristoyl-[acp] + NADP(+)  (cytoplasm)
   Genes: cluster_4228
   Note: Added from fumigatus via addRxnsAndMets()

29. Glucose 6-phosphate 1-dehydrogenase (gsdA), EC 1.1.1.49
   3-oxoacyl-[acp] + NADPH <-> 3-hydroxybutyryl-[acp] + NADP(+)  (cytoplasm)
   Genes: cluster_4228
   Note: Added from fumigatus via addRxnsAndMets()

30. 1-Palmitoylglycerol-3-phosphate:NADP+ oxidoreductase, EC 1.1.1.101
   NADPH + Palmitoylglycerone phosphate <-> NADP(+) + 1-palmitoylglycerol 3-phosphate  (cytoplasm)
   Genes: cluster_13532
   Note: Added from fumigatus via addRxnsAndMets()

31. (S)-2-amino-6-oxohexanoate:NADP+ oxidoreductase (ATP-forming), EC 1.2.1.95
   ATP + H(+) (energy metabolism) + NADPH + L-2-Aminoadipate -> L-2-aminoadipate 6-semialdehyde + AMP + diphosphate + NADP(+)  (cytoplasm)
   Genes: cluster_1 or cluster_585
   Note: Added from OtherAsp via addRxnsAndMets()

32. OtherAsp_R06063
   H(+) (energy metabolism) + H2O + 5-hydroxyisourate <-> CO2 + (R)(-)-Allantoin  (cytoplasm)
   Note: Added from OtherAsp via addRxnsAndMets()

33. OtherAsp_R06064
   H(+) (energy metabolism) + H2O + 5-hydroxyisourate <-> CO2 + (S)-Allantoin  (cytoplasm)
   Note: Added from OtherAsp via addRxnsAndMets()

34. OtherAsp_R12539, EC 1.14.14.22, 1.14.99.46
   NADH + FMN-N5-oxide <-> FMN + H(+) (energy metabolism) + H2O + NAD(+)  (cytoplasm)
   Note: Added from OtherAsp via addRxnsAndMets()

35. Aldehyde dehydrogenase (NAD+), EC 1.2.1.3
   H2O + NAD(+) + Propionaldehyde <-> NADH + propionate  (cytoplasm)
   Genes: cluster_8595
   Note: Added from niger via addRxnsAndMets()

36. Aldehyde dehydrogenase (NAD+), EC 1.2.1.5, 1.2.1.3
   acetaldehyde + H2O + NAD(+) -> acetate + NADH  (cytoplasm)
   Genes: cluster_8595
   Note: Added from niger via addRxnsAndMets()

37. OtherAsp_R13140, EC 1.4.3.27
   N-(4-Oxobutylpyrrolinium) ion <-> H(+) (energy metabolism) + 1-Formylpyrrolizidine  (cytoplasm)
   Note: Added from OtherAsp via addRxnsAndMets()

38. F1F0-ATPase complex, EC 3.6.3.14
   3.88 H(+) (energy metabolism) [cytoplasm] + ADP [mitochondrion] + phosphate [mitochondrion] -> ATP [mitochondrion] + H2O [mitochondrion] + 3.88 hydrogen [mitochondrion]
   Genes: cluster_17357 and cluster_20383
   Note: Added from niger via addRxnsAndMets()

39. glutathione:NAD+ oxidoreductase, EC 1.8.1.7
   NAD(+) + 2 glutathione <-> hydrogen + NADH + oxidized glutathione  (mitochondrion)
   Genes: cluster_8393
   Note: Added from OtherAsp via addRxnsAndMets()

40. pyruvate:NAD+ 2-oxidoreductase (CoA-acetylating);, EC 1.2.1.104
   coenzyme A + NAD(+) + pyruvate <-> acetyl-CoA + CO2 + hydrogen + NADH  (mitochondrion)
   Genes: cluster_8393
   Note: Added from OtherAsp via addRxnsAndMets()

41. acetyl-CoA:[acyl-carrier-protein] S-acetyltransferase, EC 2.3.1.38, 2.3.1.85, 2.3.1.86, 2.3.1.-
   acetyl-CoA + acyl-carrier protein -> coenzyme A + acetyl-[acp]  (mitochondrion)
   Genes: cluster_16117
   Note: Added from fumigatus via addRxnsAndMets()

42. Dihydrolipoamide:NAD+ oxidoreductase, EC 1.8.1.4
   NAD(+) + Dihydrolipoamide <-> hydrogen + lipoamide + NADH  (mitochondrion)
   Genes: cluster_8393
   Note: Added from OtherAsp via addRxnsAndMets()

43. 2-oxoglutarate:NAD+ 2-oxidoreductase (CoA-succinylating);, EC 1.2.1.105
   2-oxoglutarate + coenzyme A + NAD(+) <-> CO2 + hydrogen + NADH + succinyl-CoA  (mitochondrion)
   Genes: cluster_8393
   Note: Added from OtherAsp via addRxnsAndMets()

44. Biotin synthase, EC 2.8.1.6
   2 hydrogen + 2 S-adenosyl-L-methionine + dethiobiotin + sulfur -> biotin + 2 L-methionine + 2 Deoxyadenosine  (mitochondrion)
   Genes: cluster_9205
   Note: Added from niger via addRxnsAndMets()

45. Artificial reaction
   1.033 L-alanine + 0.209 L-asparagine + 0.628 L-aspartate + 39.729 ATP + 0.079 L-cysteine + 0.3 L-glutamine + 0.899 L-glutamate + 0.862 glycine + 30.489 H2O + 0.396 L-isoleucine + 0.704 L-leucine + 0.312 L-phenylalanine + 0.441 L-proline + 0.628 L-serine + 0.503 L-threonine + 0.205 L-tyrosine + 0.536 L-valine + 0.413 L-arginine + 0.651 L-lysine + 0.105 L-methionine + 0.126 L-tryptophan + 0.205 L-histidine -> 39.729 ADP + 39.729 phosphate + protein  (mitochondrion)
   Genes: cluster_14818 or cluster_17084 or cluster_19813
   Note: Added from niger via addRxnsAndMets()

46. Complex I Respiratory-chain NADH dehydrogenase (nad5, nuo51, nd4L), EC 1.6.5.3
   4 hydrogen [mitochondrion] + NADH [mitochondrion] + Ubiquinone [mitochondrion] -> 4 H(+) (energy metabolism) [cytoplasm] + NAD(+) [mitochondrion] + ubiquinol [mitochondrion]
   Genes: cluster_14158 and cluster_19770 and cluster_19351
   Note: Added from niger via addRxnsAndMets()

47. Aldehyde dehydrogenase (NAD+), EC 1.2.1.5, 1.2.1.3
   acetaldehyde + H2O + NAD(+) -> acetate + NADH  (mitochondrion)
   Genes: cluster_8595
   Note: Added from niger via addRxnsAndMets()

48. 3-hydroxyacyl-CoA dehydrogenase, EC 1.1.1.35
   3-hydroxystearoyl-CoA + NAD(+) -> 3-oxostearoyl-CoA + NADH  (mitochondrion)
   Genes: cluster_10705
   Note: Added from niger via addRxnsAndMets()

49. 3-hydroxyacyl-CoA dehydrogenase, EC 1.1.1.35
   3-hydroxypalmitoyl-CoA + NAD(+) -> 3-oxopalmitoyl-CoA + NADH  (mitochondrion)
   Genes: cluster_10705
   Note: Added from niger via addRxnsAndMets()

50. 3-hydroxyacyl-CoA dehydrogenase, EC 1.1.1.35
   3-hydroxymyristoyl-CoA + NAD(+) -> 3-oxomyristoyl-CoA + NADH  (mitochondrion)
   Genes: cluster_10705
   Note: Added from niger via addRxnsAndMets()

51. 3-hydroxyacyl-CoA dehydrogenase, EC 1.1.1.35
   3-hydroxylauroyl-CoA + NAD(+) -> 3-oxolauroyl-CoA + NADH  (mitochondrion)
   Genes: cluster_10705
   Note: Added from niger via addRxnsAndMets()

52. 3-hydroxyacyl-CoA dehydrogenase, EC 1.1.1.35
   3-hydroxydecanoyl-CoA + NAD(+) -> 3-oxodecanoyl-CoA + NADH  (mitochondrion)
   Genes: cluster_10705
   Note: Added from niger via addRxnsAndMets()

53. 3-hydroxyacyl-CoA dehydrogenase, EC 1.1.1.35
   3-hydroxyoctanoyl-CoA + NAD(+) -> 3-oxooctanoyl-CoA + NADH  (mitochondrion)
   Genes: cluster_10705
   Note: Added from niger via addRxnsAndMets()

54. 3-hydroxyacyl-CoA dehydrogenase, EC 1.1.1.35
   3-hydroxyhexanoyl-CoA + NAD(+) -> 3-oxohexanoyl-CoA + NADH  (mitochondrion)
   Genes: cluster_10705
   Note: Added from niger via addRxnsAndMets()

55. 3-hydroxyacyl-CoA dehydrogenase, EC 1.1.1.35
   3-hydroxybutyryl-CoA + NAD(+) -> acetoacetyl-CoA + NADH  (mitochondrion)
   Genes: cluster_10705
   Note: Added from niger via addRxnsAndMets()

56. 3-hydroxyacyl-CoA dehydrogenase, EC 1.1.1.35
   NAD(+) + 3-hydroxyheptadecanoyl-CoA -> NADH + 3-oxoheptadecanoyl-CoA  (mitochondrion)
   Genes: cluster_10705
   Note: Added from niger via addRxnsAndMets()

57. 3-hydroxyacyl-CoA dehydrogenase, EC 1.1.1.35
   NAD(+) + 3-hydroxypentadecanoyl-CoA -> NADH + 3-oxopentadecanoyl-CoA  (mitochondrion)
   Genes: cluster_10705
   Note: Added from niger via addRxnsAndMets()

58. 3-hydroxyacyl-CoA dehydrogenase, EC 1.1.1.35
   NAD(+) + 3-hydroxytridecanoyl-CoA -> NADH + 3-oxotridecanoyl-CoA  (mitochondrion)
   Genes: cluster_10705
   Note: Added from niger via addRxnsAndMets()

59. 3-hydroxyacyl-CoA dehydrogenase, EC 1.1.1.35
   NAD(+) + 3-hydroxyundecanoyl-CoA -> NADH + 3-oxoundecanoyl-CoA  (mitochondrion)
   Genes: cluster_10705
   Note: Added from niger via addRxnsAndMets()

60. 3-hydroxyacyl-CoA dehydrogenase, EC 1.1.1.35
   NAD(+) + 3-hydroxynonanoyl-CoA -> NADH + 3-oxononanoyl-CoA  (mitochondrion)
   Genes: cluster_10705
   Note: Added from niger via addRxnsAndMets()

61. 3-hydroxyacyl-CoA dehydrogenase, EC 1.1.1.35
   NAD(+) + 3-hydroxyheptanoyl-CoA -> NADH + 3-oxoheptanoyl-CoA  (mitochondrion)
   Genes: cluster_10705
   Note: Added from niger via addRxnsAndMets()

62. 3-hydroxyacyl-CoA dehydrogenase, EC 1.1.1.35
   NAD(+) + 3-hydroxypentanoyl-CoA -> NADH + 3-oxopentanoyl-CoA  (mitochondrion)
   Genes: cluster_10705
   Note: Added from niger via addRxnsAndMets()

63. Glyceraldehyde 3-phosphate dehydrogenase (gpdA), EC 1.2.1.12
   NAD(+) + 3beta-Hydroxy-Delta5-steroid <-> NADH + 3-Oxo-Delta5-steroid  (mitochondrion)
   Genes: cluster_12465
   Note: Added from fumigatus via addRxnsAndMets()

64. 3-oxoacyl-[acyl-carrier-protein] synthase, EC 2.3.1.41
   lauroyl-[acp] + H(+) (energy metabolism) + malonyl-[acp] -> 3-oxomyristoyl-[acp] + CO2 + acyl-carrier protein  (cytoplasm)
   Genes: cluster_9122
   Note: Added from niger via addRxnsAndMets()

65. Triacylglycerol lipase, EC 3.1.1.3
   3 triglycerides + acyl-carrier protein -> 3 diglycerides + 2 H2O + acyl-[acp] + 2 B00002  (cytoplasm)
   Genes: cluster_5259
   Note: Added from fumigatus via addRxnsAndMets()

66. 3-oxoacyl-[acyl-carrier-protein] reductase, EC 1.1.1.100
   3-oxomyristoyl-[acp] + NADPH -> 3-hydroxymyristoyl-[acp] + H(+) (energy metabolism) + NADP(+)  (cytoplasm)
   Genes: cluster_13429 or cluster_13763
   Note: Added from niger via addRxnsAndMets()

67. Remove? - Proton pumping Mitochondrial NADH dehydrogenase that catalyzes the oxidation of cytosolic NADH, EC 1.6.5.3
   NADH [cytoplasm] + 4 hydrogen [mitochondrion] + Ubiquinone [mitochondrion] -> 4 H(+) (energy metabolism) [cytoplasm] + NAD(+) [cytoplasm] + ubiquinol [mitochondrion]
   Genes: cluster_14158 or cluster_19351 or cluster_19770
   Note: Added from niger via addRxnsAndMets() Closed in the default model.

68. Cytochrome c oxidase subunit I (cox5), EC 1.9.3.1
   2 ferrocytochrome c [mitochondrion] + 2 hydrogen [mitochondrion] + 0.5 oxygen [mitochondrion] -> 4 H(+) (energy metabolism) [cytoplasm] + 2 ferricytochrome c [mitochondrion] + H2O [mitochondrion]
   Genes: cluster_18801 and cluster_15958 and cluster_18094 and cluster_18249
   Note: Added from niger via addRxnsAndMets()

69. Ubiquinol-cytochrome c reductase, EC 1.10.2.2
   2 ferricytochrome c [mitochondrion] + ubiquinol [mitochondrion] -> 4 H(+) (energy metabolism) [cytoplasm] + 2 ferrocytochrome c [mitochondrion] + 2 hydrogen [mitochondrion] + Ubiquinone [mitochondrion]
   Genes: cluster_19468
   Note: Added from niger via addRxnsAndMets()

70. Ferrocytochrome-c:oxygen oxidoreductase, EC 1.7.2.1, 1.9.3.1
   4 ferrocytochrome c + oxygen -> 4 ferricytochrome c + 2 H2O + 2 PO ratio  (mitochondrion)
   Genes: cluster_16223
   Note: Added from fumigatus via addRxnsAndMets()

71. Lactic acid dehydrogenase, EC 1.1.2.3
   2 ferricytochrome c + (S)-lactate -> 2 ferrocytochrome c + pyruvate  (mitochondrion)
   Genes: cluster_10000 or cluster_1805
   Note: Added from niger via addRxnsAndMets()

72. 2-iminopropanoate aminohydrolase, EC 3.5.99.10, 4.1.99.1, 4.1.99.2, 4.3.1.17
   H2O + 2-Iminopropanoate <-> NH3 + pyruvate  (mitochondrion)
   Genes: cluster_17257
   Note: Added from OtherAsp via addRxnsAndMets()

73. (S)-Lactate:ferricytochrome-c 2-oxidoreductase, EC 1.1.2.3
   (S)-lactate [cytoplasm] + 2 ferricytochrome c [mitochondrion] -> pyruvate [cytoplasm] + 2 ferrocytochrome c [mitochondrion]
   Genes: cluster_8722
   Note: Added from fumigatus via addRxnsAndMets()

74. ubiquinol:ferricytochrome c reductase
   2 ferricytochrome c + ubiquinol -> 2 ferrocytochrome c + ubiquinone  (mitochondrion)
   Genes: cluster_18084
   Note: Added from fumigatus via addRxnsAndMets()

75. ATP phosphohydrolase, EC 3.6.1.3, 3.6.1.5, 3.6.1.8, 3.6.1.15
   ADP + phosphate + PO ratio -> ATP + H2O  (mitochondrion)
   Genes: cluster_17478
   Note: Added from fumigatus via addRxnsAndMets()

76. 6-iminocyclohexa-2,4-dienone oxidoreductase (dimerizing), EC 1.10.3.4
   Acceptor + 2 6-Iminocyclohexa-2,4-dienone <-> Reduced acceptor + 2-Aminophenoxazin-3-one  (cytoplasm)
   Note: Added from OtherAsp via addRxnsAndMets()

77. OtherAsp_R11865, EC 4.4.1.36
   Reduced acceptor + 2-(Hydroxysulfanyl)hercynine <-> H2O + Acceptor + Ergothioneine  (cytoplasm)
   Note: Added from OtherAsp via addRxnsAndMets()

78. ATP:L-selenomethione S-adenosyltransferase, EC 2.5.1.6
   ATP + H2O + L-Selenomethionine <-> phosphate + diphosphate + Se-Adenosylselenomethionine  (cytoplasm)
   Genes: cluster_11554
   Note: Added from OtherAsp via addRxnsAndMets()

79. (5-L-glutamyl)-peptide:Se-Methylselenocysteine 5-glutamyltransferase, EC 2.3.2.2
   (5-L-Glutamyl)-peptide + Se-Methyl-L-selenocysteine <-> Peptide + gamma-Glutamyl-Se-methylselenocysteine  (cytoplasm)
   Genes: cluster_2019
   Note: Added from OtherAsp via addRxnsAndMets()

80. Cyanoglycoside glucohydrolase, EC 3.2.1.21
   H2O + Cyanoglycoside <-> D-glucose + Cyanohydrin  (cytoplasm)
   Genes: cluster_1047
   Note: Added from OtherAsp via addRxnsAndMets()

81. ATP:1D-myo-inositol-hexakisphosphate phosphotransferase, EC 2.7.4.24
   ATP + myo-inositol hexakisphosphate -> ADP + 1-Diphosinositol pentakisphosphate  (cytoplasm)
   Genes: cluster_9951
   Note: Added from OtherAsp via addRxnsAndMets()

82. methylamine:oxygen oxidoreductase (deaminating) (copper-containing), EC 1.4.3.21
   H2O + oxygen + Methylamine <-> formaldehyde + hydrogen peroxide + NH3  (cytoplasm)
   Genes: cluster_2768 or cluster_3556
   Note: Added from OtherAsp via addRxnsAndMets()

83. OtherAsp_R10302
   formaldehyde + Mycothiol <-> S-(Hydroxymethyl)mycothiol  (cytoplasm)
   Note: Added from OtherAsp via addRxnsAndMets()

84. OtherAsp_R06214, EC 2.4.1.123
   myo-inositol + UDP-D-galactose <-> Galactinol + UDP (G10619)  (cytoplasm)
   Genes: cluster_6823
   Note: Added from OtherAsp via addRxnsAndMets()

85. ATP:1D-myo-inositol-5-diphosphate-pentakisphosphate phosphotransferase, EC 2.7.4.24
   ATP + 5-PP-InsP5 -> ADP + 1D-myo-Inositol 1,5-bis(diphosphate) 2,3,4,6-tetrakisphosphate  (cytoplasm)
   Genes: cluster_9951
   Note: Added from OtherAsp via addRxnsAndMets()

86. ent-kaur-16-ene,[reduced NADPH---hemoprotein reductase]:oxygen oxidoreductase (hydroxylating), EC 1.14.14.86
   3 oxygen + 3 [Reduced NADPH---hemoprotein reductase] + ent-Kaurene <-> 4 H2O + 3 [Oxidized NADPH---hemoprotein reductase] + Kaur-16-en-18-oic acid  (cytoplasm)
   Genes: cluster_7167
   Note: Added from OtherAsp via addRxnsAndMets()

87. liquiritigenin,[reduced NADPH---hemoprotein reductase]:oxygen oxidoreductase (licodione-forming), EC 1.14.14.162
   oxygen + [Reduced NADPH---hemoprotein reductase] + Liquiritigenin <-> H2O + Licodione + [Oxidized NADPH---hemoprotein reductase]  (cytoplasm)
   Note: Added from OtherAsp via addRxnsAndMets()

88. S-adenosyl-L-methionine:tRNA(Phe) {7-[(3S)-3-amino-3-carboxypropyl]wyosine37-O}-methyltransferase, EC 2.1.1.290
   S-adenosyl-L-methionine + 7-[(3S)-(3-Amino-3-carboxypropyl)]wyosine in tRNA(Phe) <-> S-adenosyl-L-homocysteine + 7-[(3S)-3-Amino-3-(methoxycarbonyl)propyl]wyosine in tRNA(Phe)  (cytoplasm)
   Genes: cluster_281
   Note: Added from OtherAsp via addRxnsAndMets()

89. S-adenosyl-L-methionine:tRNA(Phe) {7-[(3S)-3-amino-3-(methoxycarbonyl)propyl]wyosine37-N}-methyltransferase (carbon dioxide-adding), EC 2.3.1.231
   CO2 + S-adenosyl-L-methionine + 7-[(3S)-3-Amino-3-(methoxycarbonyl)propyl]wyosine in tRNA(Phe) <-> S-adenosyl-L-homocysteine + Wybutosine in tRNA(Phe)  (cytoplasm)
   Genes: cluster_281
   Note: Added from OtherAsp via addRxnsAndMets()

90. Methyltransferases, EC 2.1.1.-
   6 H2O + 5 S-adenosyl-L-methionine + 2 demethylmenaquinone-8 <-> 5 S-adenosyl-L-homocysteine + 5 Menaquinone  (cytoplasm)
   Genes: cluster_11323 or cluster_8572
   Note: Added from fumigatus via addRxnsAndMets()

91. pseudouridine-5'-phosphate phosphohydrolase, EC 3.1.3.96
   H2O + pseudouridine 5'-phosphate <-> phosphate + Pseudouridine  (cytoplasm)
   Genes: cluster_6554
   Note: Added from OtherAsp via addRxnsAndMets()

92. L-cysteine:sulfur-acceptor sulfurtransferase, EC 2.8.1.7
   L-cysteine + [Protein]-L-cysteine <-> L-alanine + [Protein]-S-sulfanyl-L-cysteine  (cytoplasm)
   Genes: cluster_10800
   Note: Added from OtherAsp via addRxnsAndMets()

93. L-isoleucine:acetoacetyl-CoA ligase (tenuazonic acid-forming), EC 6.3.2.50
   acetoacetyl-CoA + ATP + L-isoleucine <-> AMP + coenzyme A + diphosphate + Tenuazonic acid  (cytoplasm)
   Genes: cluster_1
   Note: Added from OtherAsp via addRxnsAndMets()

94. acetyl-CoA:ethanol O-acetyltransferase, EC 2.3.1.268
   acetyl-CoA + ethanol <-> coenzyme A + Ethyl acetate  (cytoplasm)
   Genes: cluster_1
   Note: Added from OtherAsp via addRxnsAndMets()

95. OtherAsp_R06830, EC 1.1.1.276, 1.1.1.387
   2-Aminomalonate semialdehyde <-> aminoacetaldehyde + CO2  (cytoplasm)
   Note: Added from OtherAsp via addRxnsAndMets()

96. OtherAsp_R08372
   1-Hydroxyalkyl-sn-glycerol <-> glycerol + Aldehyde  (cytoplasm)
   Note: Added from OtherAsp via addRxnsAndMets()

97. 2-Aminobut-2-enoate aminohydrolase (spontaneous)
   H2O + 2-Aminobut-2-enoate <-> NH3 + 2-oxobutanoate  (cytoplasm)
   Note: Added from OtherAsp via addRxnsAndMets()

98. OtherAsp_R08976, EC 3.1.1.82
   C-13(2)-Carboxypyropheophorbide a <-> CO2 + Pyropheophorbide a  (cytoplasm)
   Note: Added from OtherAsp via addRxnsAndMets()

99. OtherAsp_R10022
   5-Oxo-1,2-campholide -> [(1R)-2,2,3-Trimethyl-5-oxocyclopent-3-enyl]acetate  (cytoplasm)
   Note: Added from OtherAsp via addRxnsAndMets()

100. OtherAsp_R10078, EC 1.14.14.145
   Abieta-7,13-dien-18,18-diol <-> H2O + Abietal  (cytoplasm)
   Note: Added from OtherAsp via addRxnsAndMets()

101. OtherAsp_R10082, EC 1.14.20.7
   L-Hydroxyarginine <-> H2O + (S)-1-pyrroline-5-carboxylate + Guanidine  (cytoplasm)
   Note: Added from OtherAsp via addRxnsAndMets()

102. OtherAsp_R10097
   2,4-Dichloro-2,5-dihydro-5-oxofuran-2-acetate <-> Hydrochloric acid + cis-2-Chloro-4-carboxymethylenebut-2-en-1,4-olide  (cytoplasm)
   Note: Added from OtherAsp via addRxnsAndMets()

103. OtherAsp_R10245, EC 1.4.3.19
   H2O + Iminoglycine <-> glyoxylate + NH3  (cytoplasm)
   Note: Added from OtherAsp via addRxnsAndMets()

104. OtherAsp_R10854, EC 1.1.3.47
   H2O + Furan-2,5-dicarbaldehyde <-> 5-(Dihydroxymethyl)furan-2-carbaldehyde  (cytoplasm)
   Note: Added from OtherAsp via addRxnsAndMets()

105. OtherAsp_R10856, EC 1.1.3.47
   H2O + 5-Formyl-2-furoate <-> 5-(Dihydroxymethyl)furan-2-carboxylate  (cytoplasm)
   Note: Added from OtherAsp via addRxnsAndMets()

106. OtherAsp_R11017, EC 1.4.99.6
   H2O + Iminoarginine <-> NH3 + 5-Guanidino-2-oxopentanoate  (cytoplasm)
   Note: Added from OtherAsp via addRxnsAndMets()

107. OtherAsp_R11034, EC 4.2.1.159
   dTDP-2,6-dideoxy-D-glycero-hex-2-enos-4-ulose <-> dTDP-3,4-dioxo-2,6-dideoxy-D-glucose  (cytoplasm)
   Note: Added from OtherAsp via addRxnsAndMets()

108. OtherAsp_R11100, EC 4.1.99.1, 4.1.99.2, 4.3.1.17, 4.3.3.8
   Dehydroalanine <-> 2-Iminopropanoate  (cytoplasm)
   Note: Added from OtherAsp via addRxnsAndMets()

109. OtherAsp_R11101, EC 4.3.1.19
   2-Aminobut-2-enoate <-> 2-Iminobutanoate  (cytoplasm)
   Note: Added from OtherAsp via addRxnsAndMets()

110. OtherAsp_R11148, EC 1.1.1.394
   H2O + Aurachin B <-> 3,4-Dihydroxy-2-methy-4-[(2E,6E)-farnesyl]-3,4-dihydroquinoline 1-oxide  (cytoplasm)
   Note: Added from OtherAsp via addRxnsAndMets()

111. OtherAsp_R11228, EC 1.14.15.17
   H2O + Epoxypheophorbide a <-> Red chlorophyll catabolite  (cytoplasm)
   Note: Added from OtherAsp via addRxnsAndMets()

112. OtherAsp_R11523, EC 3.13.1.6
   [Sulfur-carrier protein]-Gly-NH-CH2-C(O)-S-L-cysteine <-> [Sulfur-carrier protein]-Gly-Gly-L-Cys  (cytoplasm)
   Note: Added from OtherAsp via addRxnsAndMets()

113. OtherAsp_R11709, EC 1.17.98.2
   7-(Dihydroxymethyl)bacteriochlorophyllide c <-> H2O + Bacteriochlorophyllide e  (cytoplasm)
   Note: Added from OtherAsp via addRxnsAndMets()

114. OtherAsp_R11947, EC 1.13.11.18
   H2O + S-Sulfinatoglutathione <-> sulfite + glutathione  (cytoplasm)
   Note: Added from OtherAsp via addRxnsAndMets()

115. OtherAsp_R11736, EC 1.14.14.45
   glutathione + Indole-3-acetaldoxime N-oxide <-> H2O + S-[(E)-N-Hydroxy(indol-3-yl)acetimidoyl]-L-glutathione  (cytoplasm)
   Note: Added from OtherAsp via addRxnsAndMets()

116. OtherAsp_R11739, EC 1.14.14.45
   glutathione + 1-aci-Nitro-2-phenylethane <-> H2O + S-[(Z)-N-Hydroxy(phenyl)acetimidoyl]-L-glutathione  (cytoplasm)
   Note: Added from OtherAsp via addRxnsAndMets()

117. glutathione:hydrogen-peroxide oxidoreductase, EC 1.11.1.9
   hydrogen peroxide + 2 glutathione -> 2 H2O + oxidized glutathione  (cytoplasm)
   Genes: cluster_15743
   Note: Added from fumigatus via addRxnsAndMets()

118. OtherAsp_R12132, EC 1.14.14.150
   6alpha-Hydroxygermacra-1(10),4,11(13)-trien-12-oate <-> H2O + Costunolide  (cytoplasm)
   Note: Added from OtherAsp via addRxnsAndMets()

119. OtherAsp_R12185, EC 2.7.2.2
   HCO3 + NH3 <-> carbamate + H2O  (cytoplasm)
   Note: Added from OtherAsp via addRxnsAndMets()

120. OtherAsp_R12268, EC 1.14.14.169
   6alpha,8beta-Dihydroxygermacra-1(10),4,11(13)-trien-12-oate <-> H2O + Eupatolide  (cytoplasm)
   Note: Added from OtherAsp via addRxnsAndMets()

121. OtherAsp_R12274, EC 1.14.14.170
   8alpha-Hydroxygermacra-1(10),4,11(13)-trien-12-oate <-> H2O + 8-epi-Inunolide  (cytoplasm)
   Note: Added from OtherAsp via addRxnsAndMets()

122. OtherAsp_R12683, EC 1.17.99.9
   Hydroxyheme I <-> H2O + heme a  (cytoplasm)
   Note: Added from OtherAsp via addRxnsAndMets()

123. OtherAsp_R12686, EC 1.4.3.26
   H2O + 5-[(4-Hydroxyphenyl)methyl]-3-imino-4,4-dimethylpyrrolidin-2-one <-> NH3 + 5-[(4-Hydroxyphenyl)methyl]-4,4-dimethylpyrrolidine-2,3-dione  (cytoplasm)
   Note: Added from OtherAsp via addRxnsAndMets()

124. OtherAsp_R12910, EC 1.14.13.248
   N,N-Dihydroxy-L-aspartate <-> H2O + (2S)-2-Nitrosobutanedioate  (cytoplasm)
   Note: Added from OtherAsp via addRxnsAndMets()

125. OtherAsp_R12974, EC 1.1.3.29
   H2O + N-Acetyl-D-glucosamino-1,5-lactone <-> N-Acetyl-D-glucosaminate  (cytoplasm)
   Note: Added from OtherAsp via addRxnsAndMets()

126. OtherAsp_R13023, EC 1.4.1.21
   H2O + Iminoaspartate <-> NH3 + oxaloacetate  (cytoplasm)
   Note: Added from OtherAsp via addRxnsAndMets()

127. OtherAsp_R13091
   (-)-5-Oxo-1,2-campholide -> [(1R)-2,2,3-Trimethyl-5-oxocyclopent-3-enyl]acetate  (cytoplasm)
   Note: Added from OtherAsp via addRxnsAndMets()

128. OtherAsp_R13113, EC 4.4.1.43
   Vinylglycine <-> (2E)-2-Aminobut-2-enoate  (cytoplasm)
   Note: Added from OtherAsp via addRxnsAndMets()

129. OtherAsp_R13114, EC 4.4.1.43
   H2O + (2E)-2-Aminobut-2-enoate <-> L-homoserine  (cytoplasm)
   Note: Added from OtherAsp via addRxnsAndMets()

130. (deoxyribonucleotide)n:5'-phospho-(deoxyribonucleotide)m ligase (AMP-forming), EC 6.5.1.1, 6.5.1.6, 6.5.1.7
   ATP + C00039(n) + C02128(m) <-> AMP + diphosphate + C00039(n+m)  (cytoplasm)
   Genes: cluster_2723
   Note: Added from OtherAsp via addRxnsAndMets()

131. sucrose alpha-glucohydrolase, EC 3.2.1.20, 3.2.1.26, 3.2.1.48
   H2O + sucrose <-> alpha-D-glucose + beta-D-Fructose  (cytoplasm)
   Genes: cluster_7612
   Note: Added from OtherAsp via addRxnsAndMets()

132. OtherAsp_R06088_EXP_2, EC 3.2.1.20, 3.2.1.26, 3.2.1.48
   H2O + Sucrose (G00370) <-> alpha-D-glucose + beta-D-Fructose  (cytoplasm)
   Genes: cluster_7612
   Note: Added from OtherAsp via addRxnsAndMets()

133. OtherAsp_R06199_EXP_1_Extracellular, EC 3.2.1.10, 3.2.1.3
   H2O + G10545(n+1) <-> alpha-D-glucose + G10545(n)  (extracellular)
   Genes: cluster_1800 or cluster_3055
   Note: Added from OtherAsp via addRxnsAndMets()

134. sucrose alpha-glucohydrolase, EC 3.2.1.20, 3.2.1.26, 3.2.1.48
   H2O + sucrose <-> alpha-D-glucose + beta-D-Fructose  (extracellular)
   Genes: cluster_3055
   Note: Added from OtherAsp via addRxnsAndMets()

135. OtherAsp_R06088_EXP_1_Extracellular, EC 3.2.1.20, 3.2.1.26, 3.2.1.48
   H2O + Sucrose (G00370) <-> alpha-D-glucose + beta-D-Fructose  (extracellular)
   Genes: cluster_3055
   Note: Added from OtherAsp via addRxnsAndMets()

136. OtherAsp_R06113_Peroxisome, EC 3.2.1.93, 3.2.1.122
   H2O + Trehalose 6-phosphate <-> D-glucose + D-Glucose 6-phosphate  (peroxisome)
   Genes: cluster_6858
   Note: Added from OtherAsp via addRxnsAndMets()

137. OtherAsp_R06199_EXP_2_Peroxisome, EC 3.2.1.3, 3.2.1.10
   H2O + G10545(n+1) <-> alpha-D-glucose + G10545(n)  (peroxisome)
   Genes: cluster_6858
   Note: Added from OtherAsp via addRxnsAndMets()

138. OtherAsp_R06087_Extracellular, EC 3.2.1.20, 3.2.1.48
   H2O + Sucrose (G00370) <-> D-glucose + D-fructose  (extracellular)
   Genes: cluster_3055
   Note: Added from OtherAsp via addRxnsAndMets()

139. OtherAsp_R02508_Peroxisome, EC 2.5.1.48
   succinate + Cystathionine <-> L-cysteine + O-succinyl-L-homoserine  (peroxisome)
   Genes: cluster_8864
   Note: Added from OtherAsp via addRxnsAndMets()

140. O-Acetylhomoserine succinate-lyase (adding cysteine), EC 2.5.1.48
   O-acetyl-L-homoserine + L-Selenocysteine <-> acetate + L-Selenocystathionine  (peroxisome)
   Genes: cluster_8864
   Note: Added from OtherAsp via addRxnsAndMets()

141. 3-octaprenyl-4-hydroxybenzoate carboxy-lyase, EC 4.1.1.98
   4-hydroxy-3-octaprenylbenzoate <-> CO2 + 2-octaprenylphenol  (mitochondrion)
   Genes: cluster_17042
   Note: Added from OtherAsp via addRxnsAndMets()

142. 2-iminobutanoate aminohydrolase, EC 3.5.99.10, 4.3.1.19
   H2O + 2-Iminobutanoate <-> NH3 + 2-oxobutanoate  (mitochondrion)
   Genes: cluster_17257
   Note: Added from OtherAsp via addRxnsAndMets()

143. Succinate dehydrogenase (ubiquinone), EC 1.3.5.1
   succinate + Ubiquinone <-> fumarate + ubiquinol  (mitochondrion)
   Genes: cluster_16264
   Note: Added from niger via addRxnsAndMets()

144. Glucose oxidase, EC 1.1.3.4
   beta-D-glucose + oxygen -> D-glucono-1,5-lactone + hydrogen peroxide  (extracellular)
   Genes: cluster_5466
   Note: Added from niger via addRxnsAndMets()

145. Alkaline phosphatase, EC 3.1.3.1, 3.1.3.2
   6-phospho-D-gluconate + H2O -> D-gluconate + phosphate  (cytoplasm)
   Genes: cluster_13460
   Note: Added from niger via addRxnsAndMets()

146. S-adenosyl-L-methionine:catechol O-methyltransferase, EC 2.1.1.6
   NADPH + oxygen + Guaiacol -> formaldehyde + H2O + NADP(+) + Catechol  (cytoplasm)
   Genes: cluster_9296
   Note: Added from niger via addRxnsAndMets()

147. tannin acyl hydrolase (tannase), EC 3.1.1.20
   10 H2O + Tannic acid -> alpha-D-glucose + 10 Gallate  (extracellular)
   Genes: cluster_6189
   Note: Added from niger via addRxnsAndMets()

148. Salicylate hydroxylase, EC 1.14.13.1
   NADPH + oxygen + Salicylate -> CO2 + H2O + NADP(+) + Catechol  (cytoplasm)
   Genes: cluster_1339 or cluster_8309 or cluster_9266
   Note: Added from niger via addRxnsAndMets()

149. Chitin deacetylase, EC 3.5.1.41
   chitin + H2O -> acetate + chitosan  (cytoplasm)
   Genes: cluster_9317
   Note: Added from niger via addRxnsAndMets()

150. Catalase (catR), EC 1.11.1.6
   2 hydrogen peroxide -> 2 H2O + oxygen  (cytoplasm)
   Genes: cluster_6632
   Note: Added from niger via addRxnsAndMets()

151. Hydroxyisourate hydrolase + spontaneous conversion, EC 3.5.2.17
   H2O + 5-hydroxyisourate -> allantoin + CO2  (cytoplasm)
   Genes: cluster_3265
   Note: Added from niger via addRxnsAndMets()

152. Purine nucleotide phosphorylase, xanthosine phosphorylase, EC 2.4.2.1
   adenine + D-ribose 1-phosphate -> adenosine + phosphate  (cytoplasm)
   Genes: cluster_12679
   Note: Added from niger via addRxnsAndMets()

153. Purine nucleotide phosphorylase, xanthosine phosphorylase, EC 2.4.2.1
   guanine + D-ribose 1-phosphate -> guanosine + phosphate  (cytoplasm)
   Genes: cluster_12679
   Note: Added from niger via addRxnsAndMets()

154. 3-oxoacyl-[acyl-carrier-protein] synthase, EC 2.3.1.41
   acetyl-[acp] + malonyl-[acp] -> CO2 + acyl-carrier protein + Acetoacetyl-[acp]  (cytoplasm)
   Genes: cluster_9122
   Note: Added from niger via addRxnsAndMets()

155. 3-oxoacyl-[acyl-carrier-protein] reductase, EC 1.1.1.100
   NADPH + Acetoacetyl-[acp] -> 3-hydroxybutyryl-[acp] + NADP(+)  (cytoplasm)
   Genes: cluster_13429
   Note: Added from niger via addRxnsAndMets()

156. 3-oxoacyl-ACP reductase (3-hydroxybutanoyl-ACP), EC 1.1.1.100
   NADPH + Acetoacetyl-[acp] -> 3-hydroxybutyryl-[acp] + NADP(+)  (cytoplasm)
   Genes: cluster_4228
   Note: Added from fumigatus via addRxnsAndMets()

157. 3-oxoacyl-[acyl-carrier-protein] synthase, EC 2.3.1.41
   butyryl-[acp] + malonyl-[acp] -> 3-oxohexanoyl-[acp] + CO2 + acyl-carrier protein  (cytoplasm)
   Genes: cluster_9122
   Note: Added from niger via addRxnsAndMets()

158. 3-oxoacyl-[acyl-carrier-protein] reductase, EC 1.1.1.100
   3-oxohexanoyl-[acp] + NADPH -> 3-hydroxyhexanoyl-[acp] + NADP(+)  (cytoplasm)
   Genes: cluster_13429
   Note: Added from niger via addRxnsAndMets()

159. 3-oxoacyl-ACP reductase (3-hydroxyhexanoyl-ACP), EC 1.1.1.100
   3-oxohexanoyl-[acp] + NADPH -> 3-hydroxyhexanoyl-[acp] + NADP(+)  (cytoplasm)
   Genes: cluster_4228
   Note: Added from fumigatus via addRxnsAndMets()

160. 3-oxoacyl-[acyl-carrier-protein] synthase, EC 2.3.1.41
   hexanoyl-[acp] + malonyl-[acp] -> 3-oxooctanoyl-[acp] + CO2 + acyl-carrier protein  (cytoplasm)
   Genes: cluster_9122
   Note: Added from niger via addRxnsAndMets()

161. 3-oxoacyl-[acyl-carrier-protein] reductase, EC 1.1.1.100
   3-oxooctanoyl-[acp] + NADPH -> 3-hydroxyoctanoyl-[acp] + NADP(+)  (cytoplasm)
   Genes: cluster_13429
   Note: Added from niger via addRxnsAndMets()

162. 3-oxoacyl-ACP reductase (3-hydroxyoctanoyl-ACP), EC 1.1.1.100
   3-oxooctanoyl-[acp] + NADPH -> 3-hydroxyoctanoyl-[acp] + NADP(+)  (cytoplasm)
   Genes: cluster_4228
   Note: Added from fumigatus via addRxnsAndMets()

163. 3-oxoacyl-[acyl-carrier-protein] synthase, EC 2.3.1.41
   octanoyl-[acp] + malonyl-[acp] -> 3-oxodecanoyl-[acp] + CO2 + acyl-carrier protein  (cytoplasm)
   Genes: cluster_9122
   Note: Added from niger via addRxnsAndMets()

164. 3-oxoacyl-[acyl-carrier-protein] reductase, EC 1.1.1.100
   3-oxodecanoyl-[acp] + NADPH -> 3-hydroxydecanoyl-[acp] + NADP(+)  (cytoplasm)
   Genes: cluster_13429
   Note: Added from niger via addRxnsAndMets()

165. 3-oxoacyl-[acyl-carrier-protein] synthase, EC 2.3.1.41
   decanoyl-[acp] + malonyl-[acp] -> 3-oxolauroyl-[acp] + CO2 + acyl-carrier protein  (cytoplasm)
   Genes: cluster_9122
   Note: Added from niger via addRxnsAndMets()